Energy Metabolism in Pseudothermotoga thermarum DSM 5069
Subsystem of EMBL GEMs Pseudothermotoga thermarum DSM 5069, a genome-scale metabolic model of Pseudothermotoga thermarum DSM 5069. It holds 5 reactions and 9 genes.
The model file names no subsystems; reactions are grouped by the subsystem or pathway that their identifiers have in BiGG, VMH, KEGG or MetaCyc, so a group may be only a fragment of its pathway.

- 2 Fe3+ [extracellular space] + Ubiquinol [cytosol] -> 2 Fe2+ [extracellular space] + 2 H+ [extracellular space] + Ubiquinone [cytosol]. Quinon:iron(III) oxidoreductase, no gene assigned.
- 3 H+ [cytosol] + NADH [cytosol] + Ubiquinone [cytosol] -> NAD+ [cytosol] + 2 H+ [extracellular space] + Ubiquinol [cytosol]. NADH dehydrogenase, encoded by WP_013931422.1 or WP_013932830.1 or WP_013932832.1 or WP_013932834.1.
- 3 H+ + NADH + Ferredoxin (reduced form 4:2) -> 2 H2 + NAD+ + Ferredoxin (oxidized form 4:2) in the cytosol. Ferredoxin NADH linked hydrogenase, encoded by WP_013931427.1 and WP_013931429.1 and WP_041446334.1.
- 2 H2 + NADP+ + Ferredoxin (oxidized form 4:2) <-> 3 H+ + NADPH + Ferredoxin (reduced form 4:2) in the cytosol. Ferredoxin NADPH linked hydrogenase, no gene assigned.
- FADH2 + 2 NAD+ + Ferredoxin (reduced form 4:2) <-> FAD + 2 NADH + Ferredoxin (oxidized form 4:2) in the cytosol. NAD:FAD oxidoreductase, encoded by WP_013931665.1 and WP_013931666.1.